A KEGG organism pathway
Organism: Penicillium psychrofluorescens (Eukaryotes > Fungi > Ascomycetes > Eurotiomycetes)
Derived from the reference map by orthology, which does not show that the pathway is active here.
Only part of this genome's gene assignments is listed here.

Reactions
* Phosphatidylcholine => Linoleate. Phosphatidylcholine + H2O <=> 1-Acyl-sn-glycero-3-phosphocholine + Linoleate (R07064, EC 3.1.1.4). Catalysed by TAG lipase / steryl ester hydrolase / phospholipase A2 / LPA acyltransferase: PFLUO_LOCUS7952 (300794176); cytosolic phospholipase A2: PFLUO_LOCUS4020 (300789810).
* Linoleate => (8E,10R,12Z)-10-Hydroperoxy-8,12-octadecadienoate. Linoleate + Oxygen <=> (8E,10R,12Z)-10-Hydroperoxy-8,12-octadecadienoate (R09811, EC 1.13.11.62). Catalysed by linoleate 10R-lipoxygenase: PFLUO_LOCUS4551 (300790399).

Name of this pathway: Linoleic acid metabolism - Penicillium psychrofluorescens
KEGG pathway ppsf00591
Class: Metabolism > Lipid metabolism
